A KEGG organism pathway
Organism: Polynucleobacter arcticus (Prokaryotes > Bacteria > Betaproteobacteria > Polynucleobacter)
Derived from the reference map by orthology, which does not show that the pathway is active here.

Reaction sequence 1:
(1) UDP => dUDP. dUDP + Thioredoxin disulfide + H2O <=> Thioredoxin + UDP (R02018, EC 1.17.4.1). Catalysed by ribonucleoside-diphosphate reductase alpha chain: DN92_01040; ribonucleoside-diphosphate reductase beta chain: DN92_01045.
(2) dUDP <=> dUTP. ATP + dUDP <=> ADP + dUTP (R02331, EC 2.7.4.6). Catalysed by nucleoside-diphosphate kinase: DN92_06400.
(3) dUTP => dUMP. dUTP + H2O <=> dUMP + Diphosphate (R02100, EC 3.6.1.23). Catalysed by dUTP diphosphatase: DN92_09005.
(4) dUMP => dTMP. dUMP + 5,10-Methylenetetrahydrofolate <=> Dihydrofolate + dTMP (R02101, EC 2.1.1.45). Catalysed by thymidylate synthase: DN92_08100.
(5) dTMP => dTDP. ATP + dTMP <=> ADP + dTDP (R02094, EC 2.7.4.9). Catalysed by dTMP kinase: DN92_05485.
(6) dTDP <=> dTTP. ATP + dTDP <=> ADP + dTTP (R02093, EC 2.7.4.6). Catalysed by nucleoside-diphosphate kinase: DN92_06400.

Reaction sequence 2:
(1) UMP <=> UDP. ATP + UMP <=> ADP + UDP (R00158, EC 2.7.4.22). Catalysed by uridylate kinase: DN92_07320.
(2) UDP <=> UTP. ATP + UDP <=> ADP + UTP (R00156, EC 2.7.4.6). Catalysed by nucleoside-diphosphate kinase: DN92_06400.
(3) UTP => CTP. ATP + UTP + Ammonia <=> ADP + Orthophosphate + CTP (R00571, EC 6.3.4.2). Catalysed by CTP synthase: pyrG (DN92_05580). Alternatively: ATP + UTP + L-Glutamine + H2O <=> ADP + Orthophosphate + CTP + L-Glutamate (R00573, EC 6.3.4.2). Catalysed by CTP synthase: pyrG.
(4) CTP <=> CDP. ATP + CDP <=> ADP + CTP (R00570, EC 2.7.4.6). Catalysed by nucleoside-diphosphate kinase: DN92_06400.

Reaction sequence 3:
(1) ADP => dADP. dADP + Thioredoxin disulfide + H2O <=> Thioredoxin + ADP (R02017, EC 1.17.4.1). Catalysed by ribonucleoside-diphosphate reductase alpha chain: DN92_01040; ribonucleoside-diphosphate reductase beta chain: DN92_01045.
(2) dADP => dATP. ATP + dADP <=> ADP + dATP (R01137, EC 2.7.4.6). Catalysed by nucleoside-diphosphate kinase: DN92_06400.
(3) New starting compound: GDP => dGDP. dGDP + Thioredoxin disulfide + H2O <=> GDP + Thioredoxin (R02019, EC 1.17.4.1). Catalysed by ribonucleoside-diphosphate reductase alpha chain: DN92_01040; ribonucleoside-diphosphate reductase beta chain: DN92_01045.
(4) dGDP => dGTP. ATP + dGDP <=> ADP + dGTP (R01857, EC 2.7.4.6). Catalysed by nucleoside-diphosphate kinase: DN92_06400.
(5) New starting compound: CDP => dCDP. dCDP + Thioredoxin disulfide + H2O <=> Thioredoxin + CDP (R02024, EC 1.17.4.1). Catalysed by ribonucleoside-diphosphate reductase alpha chain: DN92_01040; ribonucleoside-diphosphate reductase beta chain: DN92_01045.
(6) dCDP <=> dCTP. ATP + dCDP <=> ADP + dCTP (R02326, EC 2.7.4.6). Catalysed by nucleoside-diphosphate kinase: DN92_06400.
(7) New starting compound: UDP => dUDP. Reaction R02018 (DN92_01040, DN92_01045), as in step 1 of reaction sequence 1.
(8) dUDP <=> dUTP. Reaction R02331 (DN92_06400), as in step 2 of reaction sequence 1.

Reaction sequence 4:
(1) L-Glutamine => Carbamoyl phosphate. 2 ATP + L-Glutamine + HCO3- + H2O <=> 2 ADP + Orthophosphate + L-Glutamate + Carbamoyl phosphate (R00575, EC 6.3.5.5). Catalysed by carbamoyl-phosphate synthase large subunit: carB (DN92_04740); carbamoyl-phosphate synthase small subunit: DN92_04735.
(2) Carbamoyl phosphate => N-Carbamoyl-L-aspartate. Carbamoyl phosphate + L-Aspartate <=> Orthophosphate + N-Carbamoyl-L-aspartate (R01397, EC 2.1.3.2). Catalysed by aspartate carbamoyltransferase catalytic subunit: pyrB (DN92_01255).
(3) N-Carbamoyl-L-aspartate <=> (S)-Dihydroorotate. (S)-Dihydroorotate + H2O <=> N-Carbamoyl-L-aspartate (R01993, EC 3.5.2.3). Catalysed by dihydroorotase: DN92_09625.
(4) (S)-Dihydroorotate <=> Orotate. (S)-Dihydroorotate + Quinone <=> Orotate + Hydroquinone (R01868, EC 1.3.5.2). Catalysed by dihydroorotate dehydrogenase: DN92_05170.
(5) Orotate + 5-Phospho-alpha-D-ribose 1-diphosphate <=> Orotidine 5'-phosphate. Orotidine 5'-phosphate + Diphosphate <=> Orotate + 5-Phospho-alpha-D-ribose 1-diphosphate (R01870, EC 2.4.2.10). Catalysed by orotate phosphoribosyltransferase: DN92_10235.
(6) Orotidine 5'-phosphate => UMP. Orotidine 5'-phosphate <=> UMP + CO2 (R00965, EC 4.1.1.23). Catalysed by orotidine-5'-phosphate decarboxylase: pyrF (DN92_01115).

Further reactions:
  3-Oxopropanoate => 3-Hydroxypropanoate. 3-Hydroxypropanoate + NADP+ <=> 3-Oxopropanoate + NADPH + H+ (R09289, EC 1.1.1.-). Catalysed by 3-hydroxy acid dehydrogenase / malonic semialdehyde reductase: DN92_03770.
  Uracil => UMP. UMP + Diphosphate <=> Uracil + 5-Phospho-alpha-D-ribose 1-diphosphate (R00966, EC 2.4.2.9). Catalysed by pyrimidine operon attenuation protein / uracil phosphoribosyltransferase: DN92_01250.
  UMP => Uridine. UMP + H2O <=> Uridine + Orthophosphate (R00963, EC 3.1.3.5). Catalysed by 5'-nucleotidase: DN92_06565, DN92_09690; 5'/3'-nucleotidase: DN92_06430.
  Uridine <=> Uracil. Uridine + Orthophosphate <=> Uracil + alpha-D-Ribose 1-phosphate (R01876, EC 2.4.2.2). Catalysed by purine/pyrimidine-nucleoside phosphorylase: DN92_09035.
  dUMP => dUDP. ATP + dUMP <=> ADP + dUDP (R02098, EC 2.7.4.9). Catalysed by dTMP kinase: DN92_05485.
  dUMP => Deoxyuridine. dUMP + H2O <=> Deoxyuridine + Orthophosphate (R02102, EC 3.1.3.5). Catalysed by 5'-nucleotidase: DN92_06565, DN92_09690; 5'/3'-nucleotidase: DN92_06430.
  dTMP => Thymidine. dTMP + H2O <=> Thymidine + Orthophosphate (R01569, EC 3.1.3.5). Catalysed by 5'-nucleotidase: DN92_06565, DN92_09690; 5'/3'-nucleotidase: DN92_06430.
  Thymidine <=> Thymine + 2-Deoxy-D-ribose 1-phosphate. Thymidine + Orthophosphate <=> Thymine + 2-Deoxy-D-ribose 1-phosphate (R01570, EC 2.4.2.2). Catalysed by purine/pyrimidine-nucleoside phosphorylase: DN92_09035.
  dTTP => dTMP. dTTP + H2O <=> dTMP + Diphosphate (R11323, EC 3.6.1.-). Catalysed by nucleoside triphosphate pyrophosphatase: DN92_02720.
  UTP => UMP. UTP + H2O <=> UMP + Diphosphate (R00662, EC 3.6.1.-). Catalysed by nucleoside triphosphate pyrophosphatase: DN92_02720.
  CTP => CMP. CTP + H2O <=> CMP + Diphosphate (R00515, EC 3.6.1.-). Catalysed by nucleoside triphosphate pyrophosphatase: DN92_02720.
  Cytosine <=> Cytidine. Cytidine + Orthophosphate <=> Cytosine + alpha-D-Ribose 1-phosphate (R02296, EC 2.4.2.2). Catalysed by purine/pyrimidine-nucleoside phosphorylase: DN92_09035.
  CMP => Cytidine. CMP + H2O <=> Cytidine + Orthophosphate (R00511, EC 3.1.3.5). Catalysed by 5'-nucleotidase: DN92_06565, DN92_09690; 5'/3'-nucleotidase: DN92_06430.
  CMP <=> CDP. ATP + CMP <=> ADP + CDP (R00512, EC 2.7.4.25). Catalysed by CMP/dCMP kinase: DN92_08245.
  dCMP => Deoxycytidine. dCMP + H2O <=> Deoxycytidine + Orthophosphate (R01664, EC 3.1.3.5). Catalysed by 5'-nucleotidase: DN92_06565, DN92_09690; 5'/3'-nucleotidase: DN92_06430.
  dCMP <=> dCDP. ATP + dCMP <=> ADP + dCDP (R01665, EC 2.7.4.25). Catalysed by CMP/dCMP kinase: DN92_08245.
  2'-Deoxy-5-hydroxymethylcytidine-5'-diphosphate => 2'-Deoxy-5-hydroxymethylcytidine-5'-triphosphate. 2'-Deoxy-5-hydroxymethylcytidine-5'-diphosphate + ATP <=> 2'-Deoxy-5-hydroxymethylcytidine-5'-triphosphate + ADP (R00139, EC 2.7.4.6). Catalysed by nucleoside-diphosphate kinase: DN92_06400.
  dCTP => dUTP. dCTP + H2O <=> dUTP + Ammonia (R02325, EC 3.5.4.13). Catalysed by dCTP deaminase: DN92_02530.
  3'-UMP => Uridine. 3'-UMP + H2O <=> Uridine + Orthophosphate (R01877, EC 3.1.3.6). Catalysed by 5'/3'-nucleotidase: DN92_06430.
  3'-CMP => Cytidine. 3'-CMP + H2O <=> Cytidine + Orthophosphate (R02370, EC 3.1.3.6). Catalysed by 5'/3'-nucleotidase: DN92_06430.

The pathway described above: Pyrimidine metabolism - Polynucleobacter arcticus
KEGG pathway pard00240
Class: Metabolism > Nucleotide metabolism

Modules complete in this genome:
  Pyrimidine ribonucleotide biosynthesis, UMP => UDP/UTP,CDP/CTP (M00052)
  Deoxyribonucleotide biosynthesis, ADP/GDP/CDP/UDP => dATP/dGTP/dCTP/dUTP (M00053)
  Pyrimidine deoxyribonucleotide biosynthesis, UDP => dTTP (M00938)
